Cyanoamino acid metabolism - Aerococcus sanguinicola
KEGG pathway asan00460
Organism: Aerococcus sanguinicola (Prokaryotes > Bacteria > Bacilli > Aerococcus)
The steps and any description are KEGG's general ones. This genome's genes are matched to them by orthology.
Class: Metabolism > Metabolism of other amino acids

Reactions
  L-Asparagine => L-Aspartate. L-Asparagine + H2O <=> L-Aspartate + Ammonia (R00485, EC 3.5.1.1). Catalysed by L-asparaginase: AWM72_01565.
  Dhurrin => (S)-4-Hydroxymandelonitrile. Dhurrin + H2O <=> (S)-4-Hydroxymandelonitrile + beta-D-Glucose (R10035, EC 3.2.1.21). Catalysed by beta-glucosidase: AWM72_05450, AWM72_08740, AWM72_06325.
  Glycine <=> L-Serine. 5,10-Methylenetetrahydrofolate + Glycine + H2O <=> Tetrahydrofolate + L-Serine (R00945, EC 2.1.2.1). Catalysed by glycine hydroxymethyltransferase: glyA (AWM72_04010).
  Prunasin => Mandelonitrile. Prunasin + H2O <=> Mandelonitrile + D-Glucose (R02558, EC 3.2.1.21). Catalysed by beta-glucosidase: AWM72_05450, AWM72_08740, AWM72_06325.
  Amygdalin => Prunasin. Prunasin + D-Glucose <=> Amygdalin + H2O (R02985, EC 3.2.1.21). Catalysed by beta-glucosidase: AWM72_05450, AWM72_08740, AWM72_06325.
  Lotaustralin => (2R)-2-Hydroxy-2-methylbutanenitrile. Lotaustralin + H2O <=> (2R)-2-Hydroxy-2-methylbutanenitrile + beta-D-Glucose (R10039, EC 3.2.1.21). Catalysed by beta-glucosidase: AWM72_05450, AWM72_08740, AWM72_06325.
  Linamarin => Acetone cyanohydrin. Linamarin + H2O <=> Acetone cyanohydrin + beta-D-Glucose (R10040, EC 3.2.1.21). Catalysed by beta-glucosidase: AWM72_05450, AWM72_08740, AWM72_06325.
